Pentose phosphate pathway - Listeria marthii
KEGG pathway lmar00030
Organism: Listeria marthii (Prokaryotes > Bacteria > Bacilli > Listeria)
Projected from a reference pathway through KEGG orthologs, so not all of it need apply to this organism.
Class: Metabolism > Carbohydrate metabolism

The pentose phosphate pathway is a process of glucose turnover that produces NADPH as reducing equivalents and pentoses as essential parts of nucleotides. There are two different phases in the pathway. One is irreversible oxidative phase in which glucose-6P is converted to ribulose-5P by oxidative decarboxylation, and NADPH is generated. The other is reversible non-oxidative phase in which phosphorylated sugars are interconverted to generate xylulose-5P, ribulose-5P, and ribose-5P. Phosphoribosyl pyrophosphate (PRPP) formed from ribose-5P is an activated compound used in the biosynthesis of histidine and purine/pyrimidine nucleotides. This pathway map also shows the Entner-Doudoroff pathway where 6-P-gluconate is dehydrated and then cleaved into pyruvate and glyceraldehyde-3P.

Pentose phosphate pathway (Pentose phosphate cycle) (module M00004, complete in this genome):
1) beta-D-Glucose 6-phosphate => D-Glucono-1,5-lactone 6-phosphate. beta-D-Glucose 6-phosphate + NADP+ <=> D-Glucono-1,5-lactone 6-phosphate + NADPH + H+ (R02736, EC 1.1.1.363, 1.1.1.49). Catalysed by glucose-6-phosphate 1-dehydrogenase: zwf (LAX80_009700). Alternatively: beta-D-Glucose 6-phosphate + NAD+ <=> D-Glucono-1,5-lactone 6-phosphate + NADH + H+ (R10907, EC 1.1.1.363). Catalysed by glucose-6-phosphate 1-dehydrogenase: zwf.
2) D-Glucono-1,5-lactone 6-phosphate => 6-Phospho-D-gluconate. D-Glucono-1,5-lactone 6-phosphate + H2O <=> 6-Phospho-D-gluconate (R02035, EC 3.1.1.31). Catalysed by 6-phosphogluconolactonase: LAX80_002485.
3) 6-Phospho-D-gluconate => D-Ribulose 5-phosphate. 6-Phospho-D-gluconate + NADP+ <=> D-Ribulose 5-phosphate + CO2 + NADPH + H+ (R01528, EC 1.1.1.44). Catalysed by 6-phosphogluconate dehydrogenase: gndA (LAX80_006540). Alternatively: 6-Phospho-D-gluconate + NAD+ <=> D-Ribulose 5-phosphate + CO2 + NADH + H+ (R10221, EC 1.1.1.343). Catalysed by 6-phosphogluconate dehydrogenase: gndA.
4) D-Ribulose 5-phosphate <=> D-Xylulose 5-phosphate (R01529, EC 5.1.3.1). Catalysed by ribulose-phosphate 3-epimerase: rpe (LAX80_008930), rpe (LAX80_013000), LAX80_013010.
5) From the product of step 3: D-Ribulose 5-phosphate <=> D-Ribose 5-phosphate. D-Ribose 5-phosphate <=> D-Ribulose 5-phosphate (R01056, EC 5.3.1.6). Catalysed by ribose 5-phosphate isomerase A: rpiA (LAX80_004510); ribose 5-phosphate isomerase B: rpiB (LAX80_013015), rpiB (LAX80_013075).
6) D-Ribose 5-phosphate + D-Xylulose 5-phosphate <=> Sedoheptulose 7-phosphate + D-Glyceraldehyde 3-phosphate. Sedoheptulose 7-phosphate + D-Glyceraldehyde 3-phosphate <=> D-Ribose 5-phosphate + D-Xylulose 5-phosphate (R01641, EC 2.2.1.1). Catalysed by transketolase: tkt (LAX80_006185), tkt (LAX80_013005).
7) Sedoheptulose 7-phosphate + D-Glyceraldehyde 3-phosphate <=> D-Erythrose 4-phosphate + D-Fructose 6-phosphate (R08575, EC 2.2.1.2). Catalysed by transaldolase: fsa (LAX80_013450).
8) D-Erythrose 4-phosphate + D-Xylulose 5-phosphate <=> D-Fructose 6-phosphate + D-Glyceraldehyde 3-phosphate. D-Fructose 6-phosphate + D-Glyceraldehyde 3-phosphate <=> D-Erythrose 4-phosphate + D-Xylulose 5-phosphate (R01067, EC 2.2.1.1). Catalysed by transketolase: tkt.
9) D-Fructose 6-phosphate <=> alpha-D-Glucose 6-phosphate. alpha-D-Glucose 6-phosphate <=> D-Fructose 6-phosphate (R13199, EC 5.3.1.9). Catalysed by glucose-6-phosphate isomerase: LAX80_011420.
10) alpha-D-Glucose 6-phosphate <=> beta-D-Glucose 6-phosphate (R02739, EC 5.3.1.9). Catalysed by glucose-6-phosphate isomerase: LAX80_011420.

Formaldehyde assimilation, ribulose monophosphate pathway (module M00345, partly present):
1) D-Ribulose 5-phosphate + Formaldehyde <=> D-arabino-Hex-3-ulose 6-phosphate. Reaction R05338. No gene is listed for this step.
2) D-arabino-Hex-3-ulose 6-phosphate <=> D-Fructose 6-phosphate. Reaction R05339. No gene is listed for this step.
3) D-Fructose 6-phosphate => D-Fructose 1,6-bisphosphate. ATP + D-Fructose 6-phosphate <=> ADP + D-Fructose 1,6-bisphosphate (R00756, EC 2.7.1.11). Catalysed by 6-phosphofructokinase 1: pfkA (LAX80_007525).
4) D-Fructose 1,6-bisphosphate <=> D-Glyceraldehyde 3-phosphate. D-Fructose 1,6-bisphosphate <=> Glycerone phosphate + D-Glyceraldehyde 3-phosphate (R01068, EC 4.1.2.13). Catalysed by fructose-bisphosphate aldolase, class II: LAX80_010480, LAX80_010485.

Further reactions:
  D-Ribose 5-phosphate <=> 5-Phospho-alpha-D-ribose 1-diphosphate. ATP + D-Ribose 5-phosphate <=> AMP + 5-Phospho-alpha-D-ribose 1-diphosphate (R01049, EC 2.7.6.1). Catalysed by ribose-phosphate pyrophosphokinase: LAX80_000905, LAX80_002275.
  D-Fructose 1,6-bisphosphate => D-Fructose 6-phosphate. D-Fructose 1,6-bisphosphate + H2O <=> D-Fructose 6-phosphate + Orthophosphate (R00762, EC 3.1.3.11). Catalysed by fructose-1,6-bisphosphatase III: LAX80_003745.
  alpha-D-Glucose 6-phosphate <=> beta-D-Fructose 6-phosphate (R02740, EC 5.3.1.9). Catalysed by glucose-6-phosphate isomerase: LAX80_011420.
  D-Gluconic acid => 6-Phospho-D-gluconate. ATP + D-Gluconic acid <=> ADP + 6-Phospho-D-gluconate (R01737, EC 2.7.1.12). Catalysed by gluconokinase: LAX80_013275.
  alpha-D-Ribose 1-phosphate <=> D-Ribose 5-phosphate (R01057, EC 5.4.2.2, 5.4.2.7). Catalysed by phosphoglucomutase: LAX80_011965; phosphopentomutase: deoB (LAX80_009610).
  2-Deoxy-D-ribose 1-phosphate <=> 2-Deoxy-D-ribose 5-phosphate (R02749, EC 5.4.2.7). Catalysed by phosphopentomutase: deoB.
  2-Deoxy-D-ribose 5-phosphate <=> D-Glyceraldehyde 3-phosphate. 2-Deoxy-D-ribose 5-phosphate <=> D-Glyceraldehyde 3-phosphate + Acetaldehyde (R01066, EC 4.1.2.4). Catalysed by deoxyribose-phosphate aldolase: deoC (LAX80_009785).

Modules complete in this genome:
  Pentose phosphate pathway (Pentose phosphate cycle) (M00004)
  PRPP biosynthesis, ribose-5P => PRPP (M00005)
  Pentose phosphate pathway, oxidative phase, glucose-6P => ribulose-5P (M00006)
  Pentose phosphate pathway, non-oxidative phase, fructose-6P => ribose-5P (M00007)
